One subsystem of AGORA2 Streptococcus danieliae NM51 B2 22, a genome-scale metabolic model of Streptococcus danieliae NM51 B2 22, version 2.01: 64 reactions and 1 gene.

- 3-Oxodecanoyl-[acyl-carrier protein] + H+ + NADPH ⇌ (R)-3-Hydroxydecanoyl-[acyl-carrier protein] + NADP+ in the cytosol. 3-oxoacyl-[acyl-carrier-protein] reductase (n-C10:0) (EC 1.1.1.100), encoded by Streptococcus_danieliae_NM51_B2_22.RAST.CDS.991.
- 10-methyl-3-oxo-undecanoyl-ACP + H+ + NADPH ⇌ 10-methyl-3-hydroxy-undecanoyl-ACP + NADP+ in the cytosol. 10-methyl-3-oxo-undecanoyl-ACPNADP+ oxidoreductase (EC 1.1.1.100), encoded by Streptococcus_danieliae_NM51_B2_22.RAST.CDS.991.
- 3-Oxododecanoyl-[acyl-carrier protein] + H+ + NADPH ⇌ (R)-3-Hydroxydodecanoyl-[acyl-carrier protein] + NADP+ in the cytosol. 3-oxoacyl-[acyl-carrier-protein] reductase (n-C12:0) (EC 1.1.1.100), encoded by Streptococcus_danieliae_NM51_B2_22.RAST.CDS.991.
- 12-methyl-3-oxo-tridecanoyl-ACP + H+ + NADPH ⇌ 12-methyl-3-hydroxy-tridecanoyl-ACP + NADP+ in the cytosol. 12-methyl-3-oxo-tridecanoyl-ACPNADP+ oxidoreductase (EC 1.1.1.100), encoded by Streptococcus_danieliae_NM51_B2_22.RAST.CDS.991.
- 3-Oxotetradecanoyl-[acyl-carrier protein] + H+ + NADPH ⇌ (R)-3-Hydroxytetradecanoyl-[acyl-carrier protein] + NADP+ in the cytosol. 3-oxoacyl-[acyl-carrier-protein] reductase (n-C14:0) (EC 1.1.1.100), encoded by Streptococcus_danieliae_NM51_B2_22.RAST.CDS.991.
- 14-methyl-3-oxo-pentadecanoyl-ACP + H+ + NADPH ⇌ 14-methyl-3-hydroxy-pentadecanoyl-ACP + NADP+ in the cytosol. 14-methyl-3-oxo-pentadecanoyl-ACPNADP+ oxidoreductase (EC 1.1.1.100), encoded by Streptococcus_danieliae_NM51_B2_22.RAST.CDS.991.
- 3-Oxohexadecanoyl-[acyl-carrier protein] + H+ + NADPH ⇌ R-3-hydroxypalmitoyl-[acyl-carrier protein] + NADP+ in the cytosol. 3-oxoacyl-[acyl-carrier-protein] reductase (n-C16:0) (EC 1.1.1.100), encoded by Streptococcus_danieliae_NM51_B2_22.RAST.CDS.991.
- 3-Oxooctadecanoyl-[acyl-carrier protein] + H+ + NADPH ⇌ (R)-3-Hydroxyoctadecanoyl-[acyl-carrier protein] + NADP+ in the cytosol. 3-oxoacyl-[acyl-carrier-protein] reductase (n-C18:0) (EC 1.1.1.100), encoded by Streptococcus_danieliae_NM51_B2_22.RAST.CDS.991.
- 4-methyl-3-oxo-pentanoyl-ACP + H+ + NADPH ⇌ 4-methyl-3-hydroxy-pentanoyl-ACP + NADP+ in the cytosol. 4-methyl-3-oxo-pentanoyl-ACPNADP+ oxidoreductase (EC 1.1.1.100), encoded by Streptococcus_danieliae_NM51_B2_22.RAST.CDS.991.
- 3-Oxohexanoyl-[acyl-carrier protein] + H+ + NADPH ⇌ (R)-3-Hydroxyhexanoyl-[acyl-carrier protein] + NADP+ in the cytosol. 3-oxoacyl-[acyl-carrier-protein] reductase (n-C6:0) (EC 1.1.1.100), encoded by Streptococcus_danieliae_NM51_B2_22.RAST.CDS.991.
- 6-methyl-3-oxo-heptanoyl-ACP + H+ + NADPH ⇌ 6-methyl-3-hydroxy-heptanoyl-ACP + NADP+ in the cytosol. 6-methyl-3-oxo-heptanoyl-ACPNADP+ oxidoreductase (EC 1.1.1.100), encoded by Streptococcus_danieliae_NM51_B2_22.RAST.CDS.991.
- 3-Oxooctanoyl-[acyl-carrier protein] + H+ + NADPH ⇌ (R)-3-Hydroxyoctanoyl-[acyl-carrier protein] + NADP+ in the cytosol. 3-oxoacyl-[acyl-carrier-protein] reductase (n-C8:0) (EC 1.1.1.100), encoded by Streptococcus_danieliae_NM51_B2_22.RAST.CDS.991.
- 8-methyl-3-oxo-nonanoyl-ACP + H+ + NADPH ⇌ 8-methyl-3-hydroxy-nonanoyl-ACP + NADP+ in the cytosol. 8-methyl-3-oxo-nonanoyl-ACPNADP+ oxidoreductase (EC 1.1.1.100), encoded by Streptococcus_danieliae_NM51_B2_22.RAST.CDS.991.
- 10-methyl-3-hydroxy-dodecanoyl-ACP → 10-methyl-trans-dodec-2-enoyl-ACP + H2O in the cytosol. 10-methyl-3-hydroxy-dodecanoyl-ACP hydro-lyase (EC 4.2.1.59), no gene assigned.
- 10-methyl-trans-dodec-2-enoyl-ACP + H+ + NADPH → 10-methyl-dodecanoyl-ACP + NADP+ in the cytosol. 10mtddec2eACP[c][e]:nad[c]P+ oxidoreductase (A-specific) (EC 1.3.1.10), no gene assigned.
- 10-methyl-dodecanoyl-ACP + H+ + Malonyl-[acyl-carrier protein] → 12-methyl-3-oxo-tetra-decanoyl-ACP + acyl carrier protein + CO2 in the cytosol. 10-methyl-dodecanoyl-ACPmalonyl-[acyl-carrier-protein] C-acyltransferase (decarboxylating) (EC 2.3.1.41), no gene assigned.
- 12-methyl-3-oxo-tetra-decanoyl-ACP + H+ + NADPH ⇌ 12-methyl-3-hydroxy-tetra-decanoyl-ACP + NADP+ in the cytosol. 12-methyl-3-oxo-tetra-decanoyl-ACPNADP+ oxidoreductase (EC 1.1.1.100), encoded by Streptococcus_danieliae_NM51_B2_22.RAST.CDS.991.
- 12-methyl-3-hydroxy-tetra-decanoyl-ACP → 12-methyl-trans-tetra-dec-2-enoyl-ACP + H2O in the cytosol. 12-methyl-3-hydroxy-tetra-decanoyl-ACP hydro-lyase (EC 4.2.1.59), no gene assigned.
- 12-methyl-trans-tetra-dec-2-enoyl-ACP + H+ + NADH → 12-methyl-tetra-decanoyl-ACP + NAD+ in the cytosol. 12-methyl-trans-tetra-dec-2-enoyl-ACPNAD+ oxidoreductase (A-specific) (EC 1.3.1.9), no gene assigned.
- 12-methyl-tetra-decanoyl-ACP + H+ + Malonyl-[acyl-carrier protein] → 14-methyl-3-oxo-hexa-decanoyl-ACP + acyl carrier protein + CO2 in the cytosol. 12-methyl-tetra-decanoyl-ACPmalonyl-[acyl-carrier-protein] C-acyltransferase (decarboxylating) (EC 2.3.1.41), no gene assigned.
- 14-methyl-3-oxo-hexa-decanoyl-ACP + H+ + NADPH ⇌ 14-methyl-3-hydroxy-hexa-decanoyl-ACP + NADP+ in the cytosol. 14-methyl-3-oxo-hexa-decanoyl-ACPNADP+ oxidoreductase (EC 1.1.1.100), encoded by Streptococcus_danieliae_NM51_B2_22.RAST.CDS.991.
- 14-methyl-3-hydroxy-hexa-decanoyl-ACP → 14-methyl-trans-hexa-dec-2-enoyl-ACP + H2O in the cytosol. 14-methyl-3-hydroxy-hexa-decanoyl-ACP hydro-lyase (EC 4.2.1.59), no gene assigned.
- 14-methyl-trans-hexa-dec-2-enoyl-ACP + H+ + NADPH → 14-methyl-hexa-decanoyl-ACP + NADP+ in the cytosol. 14mtpalm2eACP[c][e]:nad[c]P+ oxidoreductase (A-specific) (EC 1.3.1.10), no gene assigned.
- acyl carrier protein + ATP + octadecanoate (n-C18:0) → AMP + Octadecanoyl-ACP (n-C18:0ACP) + Diphosphate in the cytosol. acyl-[acyl-carrier-protein] synthetase  (n-C18:0) (EC 6.2.1.20), no gene assigned.
- 7 acyl carrier protein + 7 CO2 + 8 H2O + 16 NADP+ + Octadecanoyl-ACP (n-C18:0ACP) → Acetoacetyl-ACP + 23 H+ + 7 Malonyl-[acyl-carrier protein] + 16 NADPH in the cytosol. Fatty acid biosynthesis (n-C18:0), reversed, no gene assigned.
- Acetoacetyl-ACP + H+ + NADPH ⇌ (3R)-3-Hydroxyacyl-[acyl-carrier protein] + NADP+ in the cytosol. 3-oxoacyl-[acyl-carrier-protein] reductase (n-C4:0) (EC 1.1.1.100), encoded by Streptococcus_danieliae_NM51_B2_22.RAST.CDS.991.
- 11-methyl-dodecanoyl-ACP + H+ + Malonyl-[acyl-carrier protein] → 13-methyl-3-oxo-tetra-decanoyl-ACP + acyl carrier protein + CO2 in the cytosol. 11-methyl-dodecanoyl-ACPmalonyl-[acyl-carrier-protein] C-acyltransferase (decarboxylating) (EC 2.3.1.41), no gene assigned.
- 13-methyl-3-oxo-tetra-decanoyl-ACP + H+ + NADPH ⇌ 13-methyl-3-hydroxy-tetra-decanoyl-ACP + NADP+ in the cytosol. 13-methyl-3-oxo-tetra-decanoyl-ACPNADP+ oxidoreductase (EC 1.1.1.100), encoded by Streptococcus_danieliae_NM51_B2_22.RAST.CDS.991.
- 13-methyl-3-hydroxy-tetra-decanoyl-ACP → 13-methyl-trans-tetra-dec-2-enoyl-ACP + H2O in the cytosol. 13-methyl-3-hydroxy-tetra-decanoyl-ACP hydro-lyase (EC 4.2.1.59), no gene assigned.
- 13-methyl-trans-tetra-dec-2-enoyl-ACP + H+ + NADH → 13-methyl-tetra-decanoyl-ACP + NAD+ in the cytosol. 13-methyl-trans-tetra-dec-2-enoyl-ACPNAD+ oxidoreductase (A-specific) (EC 1.3.1.9), no gene assigned.
- 13-methyl-tetra-decanoyl-ACP + H+ + Malonyl-[acyl-carrier protein] → 15-methyl-3-oxo-hexa-decanoyl-ACP + acyl carrier protein + CO2 in the cytosol. 13-methyl-tetra-decanoyl-ACPmalonyl-[acyl-carrier-protein] C-acyltransferase (decarboxylating) (EC 2.3.1.41), no gene assigned.
- 15-methyl-3-oxo-hexa-decanoyl-ACP + H+ + NADPH ⇌ 15-methyl-3-hydroxy-hexa-decanoyl-ACP + NADP+ in the cytosol. 15-methyl-3-oxo-hexa-decanoyl-ACPNADP+ oxidoreductase (EC 1.1.1.100), encoded by Streptococcus_danieliae_NM51_B2_22.RAST.CDS.991.
- 15-methyl-3-hydroxy-hexa-decanoyl-ACP → 15-methyl-trans-hexa-dec-2-enoyl-ACP + H2O in the cytosol. 15-methyl-3-hydroxy-hexa-decanoyl-ACP hydro-lyase (EC 4.2.1.59), no gene assigned.
- 15-methyl-trans-hexa-dec-2-enoyl-ACP + H+ + NADPH → 15-methyl-hexa-decanoyl-ACP + NADP+ in the cytosol. 15mtpalm2eACP[c][e]:nad[c]P+ oxidoreductase (A-specific) (EC 1.3.1.10), no gene assigned.
- 3-methylbutanoyl-ACP,isovaleryl-ACP + H+ + Malonyl-[acyl-carrier protein] → 5-methyl-3-oxo-hexanoyl-ACP + acyl carrier protein + CO2 in the cytosol. 3-methylbutanoyl-ACPmalonyl-[acyl-carrier-protein] C-acyltransferase (decarboxylating) (EC 2.3.1.41), no gene assigned.
- 5-methyl-3-oxo-hexanoyl-ACP + H+ + NADPH ⇌ 5-methyl-3-hydroxy-hexanoyl-ACP + NADP+ in the cytosol. 5-methyl-3-oxo-hexanoyl-ACPNADP+ oxidoreductase (EC 1.1.1.100), encoded by Streptococcus_danieliae_NM51_B2_22.RAST.CDS.991.
- 5-methyl-3-hydroxy-hexanoyl-ACP → 5-methyl-trans-hex-2-enoyl-ACP + H2O in the cytosol. 5-methyl-3-hydroxy-hexanoyl-ACP hydro-lyase (EC 4.2.1.59), no gene assigned.
- 5-methyl-trans-hex-2-enoyl-ACP + H+ + NADPH → 5-methyl-hexanoyl-ACP + NADP+ in the cytosol. 5mthex2eACP[c][e]:nad[c]P+ oxidoreductase (A-specific) (EC 1.3.1.10), no gene assigned.
- 5-methyl-hexanoyl-ACP + H+ + Malonyl-[acyl-carrier protein] → 7-methyl-3-oxo-octanoyl-ACP + acyl carrier protein + CO2 in the cytosol. 5-methyl-hexanoyl-ACPmalonyl-[acyl-carrier-protein] C-acyltransferase (decarboxylating) (EC 2.3.1.41), no gene assigned.
- 7-methyl-3-oxo-octanoyl-ACP + H+ + NADPH ⇌ 7-methyl-3-hydroxy-octanoyl-ACP + NADP+ in the cytosol. 7-methyl-3-oxo-octanoyl-ACPNADP+ oxidoreductase (EC 1.1.1.100), encoded by Streptococcus_danieliae_NM51_B2_22.RAST.CDS.991.
- 7-methyl-3-hydroxy-octanoyl-ACP → 7-methyl-trans-oct-2-enoyl-ACP + H2O in the cytosol. 7-methyl-3-hydroxy-octanoyl-ACP hydro-lyase (EC 4.2.1.59), no gene assigned.
- 7-methyl-trans-oct-2-enoyl-ACP + H+ + NADPH → 7-methyl-octanoyl-ACP + NADP+ in the cytosol. 7mtoct2eACP[c][e]:nad[c]P+ oxidoreductase (A-specific) (EC 1.3.1.10), no gene assigned.
- 7-methyl-octanoyl-ACP + H+ + Malonyl-[acyl-carrier protein] → 9-methyl-3-oxo-decanoyl-ACP + acyl carrier protein + CO2 in the cytosol. 7-methyl-octanoyl-ACPmalonyl-[acyl-carrier-protein] C-acyltransferase (decarboxylating) (EC 2.3.1.41), no gene assigned.
- 9-methyl-3-oxo-decanoyl-ACP + H+ + NADPH ⇌ 9-methyl-3-hydroxy-decanoyl-ACP + NADP+ in the cytosol. 9-methyl-3-oxo-decanoyl-ACPNADP+ oxidoreductase (EC 1.1.1.100), encoded by Streptococcus_danieliae_NM51_B2_22.RAST.CDS.991.
- 9-methyl-3-hydroxy-decanoyl-ACP → 9-methyl-trans-dec-2-enoyl-ACP + H2O in the cytosol. 9-methyl-3-hydroxy-decanoyl-ACP hydro-lyase (EC 4.2.1.59), no gene assigned.
- 9-methyl-trans-dec-2-enoyl-ACP + H+ + NADH → 9-methyl-decanoyl-ACP + NAD+ in the cytosol. 9-methyl-trans-dec-2-enoyl-ACPNAD+ oxidoreductase (A-specific) (EC 1.3.1.9), no gene assigned.
- 9-methyl-decanoyl-ACP + H+ + Malonyl-[acyl-carrier protein] → 11-methyl-3-oxo-dodecanoyl-ACP + acyl carrier protein + CO2 in the cytosol. 9-methyl-decanoyl-ACPmalonyl-[acyl-carrier-protein] C-acyltransferase (decarboxylating) (EC 2.3.1.41), no gene assigned.
- 11-methyl-3-oxo-dodecanoyl-ACP + H+ + NADPH ⇌ 11-methyl-3-hydroxy-dodecanoyl-ACP + NADP+ in the cytosol. 11-methyl-3-oxo-dodecanoyl-ACPNADP+ oxidoreductase (EC 1.1.1.100), encoded by Streptococcus_danieliae_NM51_B2_22.RAST.CDS.991.
- 11-methyl-3-hydroxy-dodecanoyl-ACP → 11-methyl-trans-dodec-2-enoyl-ACP + H2O in the cytosol. 11-methyl-3-hydroxy-dodecanoyl-ACP hydro-lyase (EC 4.2.1.59), no gene assigned.
- 11-methyl-trans-dodec-2-enoyl-ACP + H+ + NADH → 11-methyl-dodecanoyl-ACP + NAD+ in the cytosol. 11-methyl-trans-dodec-2-enoyl-ACPNAD+ oxidoreductase (A-specific) (EC 1.3.1.9), no gene assigned.
- 2-methylbutanoyl-ACP,2-methylbutyryl-ACP + H+ + Malonyl-[acyl-carrier protein] → 4-methyl-3-oxo-hexanoyl-ACP + acyl carrier protein + CO2 in the cytosol. 4-methyl-3-oxo-hexanoyl-ACPmalonyl-[acyl-carrier-protein] C-acyltransferase (decarboxylating) (EC 2.3.1.41), no gene assigned.
- 4-methyl-3-oxo-hexanoyl-ACP + H+ + NADPH ⇌ 4-methyl-3-hydroxy-hexanoyl-ACP + NADP+ in the cytosol. 4-methyl-3-oxo-hexanoyl-ACPNADP+ oxidoreductase (EC 1.1.1.100), encoded by Streptococcus_danieliae_NM51_B2_22.RAST.CDS.991.
- 4-methyl-3-hydroxy-hexanoyl-ACP → 4-methyl-trans-hex-2-enoyl-ACP + H2O in the cytosol. 4-methyl-3-hydroxy-hexanoyl-ACP hydro-lyase (EC 4.2.1.59), no gene assigned.
- 4-methyl-trans-hex-2-enoyl-ACP + H+ + NADPH → 4-methyl-hexanoyl-ACP + NADP+ in the cytosol. 4mthex2eACP[c][e]:nad[c]P+ oxidoreductase (A-specific) (EC 1.3.1.10), no gene assigned.
- 4-methyl-hexanoyl-ACP + H+ + Malonyl-[acyl-carrier protein] → 6-methyl-3-oxo-octanoyl-ACP + acyl carrier protein + CO2 in the cytosol. 4-methyl-hexanoyl-ACPmalonyl-[acyl-carrier-protein] C-acyltransferase (decarboxylating) (EC 2.3.1.41), no gene assigned.
- 6-methyl-3-oxo-octanoyl-ACP + H+ + NADPH ⇌ 6-methyl-3-hydroxy-octanoyl-ACP + NADP+ in the cytosol. 6-methyl-3-oxo-octanoyl-ACPNADP+ oxidoreductase (EC 1.1.1.100), encoded by Streptococcus_danieliae_NM51_B2_22.RAST.CDS.991.
- 6-methyl-3-hydroxy-octanoyl-ACP → 6-methyl-trans-oct-2-enoyl-ACP + H2O in the cytosol. 6-methyl-3-hydroxy-octanoyl-ACP hydro-lyase (EC 4.2.1.59), no gene assigned.
- 6-methyl-trans-oct-2-enoyl-ACP + H+ + NADH → 6-methyl-octanoyl-ACP + NAD+ in the cytosol. 6-methyl-trans-oct-2-enoyl-ACPNAD+ oxidoreductase (A-specific) (EC 1.3.1.9), no gene assigned.
- 6-methyl-octanoyl-ACP + H+ + Malonyl-[acyl-carrier protein] → 8-methyl-3-oxo-decanoyl-ACP + acyl carrier protein + CO2 in the cytosol. 6-methyl-octanoyl-ACPmalonyl-[acyl-carrier-protein] C-acyltransferase (decarboxylating) (EC 2.3.1.41), no gene assigned.
- 8-methyl-3-oxo-decanoyl-ACP + H+ + NADPH ⇌ 8-methyl-3-hydroxy-decanoyl-ACP + NADP+ in the cytosol. 8-methyl-3-oxo-decanoyl-ACPNADP+ oxidoreductase (EC 1.1.1.100), encoded by Streptococcus_danieliae_NM51_B2_22.RAST.CDS.991.
- 8-methyl-3-hydroxy-decanoyl-ACP → 8-methyl-trans-dec-2-enoyl-ACP + H2O in the cytosol. 8-methyl-3-hydroxy-decanoyl-ACP hydro-lyase (EC 4.2.1.59), no gene assigned.
- 8-methyl-trans-dec-2-enoyl-ACP + H+ + NADH → 8-methyl-decanoyl-ACP + NAD+ in the cytosol. 8-methyl-trans-dec-2-enoyl-ACPNAD+ oxidoreductase (A-specific) (EC 1.3.1.9), no gene assigned.
- 8-methyl-decanoyl-ACP + H+ + Malonyl-[acyl-carrier protein] → 10-methyl-3-oxo-dodecanoyl-ACP + acyl carrier protein + CO2 in the cytosol. 8-methyl-decanoyl-ACPmalonyl-[acyl-carrier-protein] C-acyltransferase (decarboxylating) (EC 2.3.1.41), no gene assigned.
- 10-methyl-3-oxo-dodecanoyl-ACP + H+ + NADPH ⇌ 10-methyl-3-hydroxy-dodecanoyl-ACP + NADP+ in the cytosol. 10-methyl-3-oxo-dodecanoyl-ACPNADP+ oxidoreductase (EC 1.1.1.100), encoded by Streptococcus_danieliae_NM51_B2_22.RAST.CDS.991.

Subsystem: Fatty acid synthesis